Pathway: Valine, leucine and isoleucine degradation - Methylophaga marina
KEGG pathway mmaf00280
Organism: Methylophaga marina (Prokaryotes > Bacteria > other Gammaproteobacteria > Methylophaga)
The steps and any description are KEGG's general ones. This genome's genes are matched to them by orthology.
Class: Metabolism > Amino acid metabolism

[Reactions]
- L-Leucine <=> 4-Methyl-2-oxopentanoate. L-Leucine + 2-Oxoglutarate <=> 4-Methyl-2-oxopentanoate + L-Glutamate (R01090, EC 2.6.1.42). Catalysed by branched-chain amino acid aminotransferase: ilvE (GCM100_18320).
- Enzyme N6-(dihydrolipoyl)lysine => Enzyme N6-(lipoyl)lysine. Enzyme N6-(dihydrolipoyl)lysine + NAD+ <=> Enzyme N6-(lipoyl)lysine + NADH + H+ (R07618, EC 1.8.1.4). Catalysed by dihydrolipoyl dehydrogenase: GCM100_09070, lpdA (GCM100_28590).
- (S)-3-Hydroxyisobutyrate <=> (S)-Methylmalonate semialdehyde. (S)-3-Hydroxyisobutyrate + NAD+ <=> (S)-Methylmalonate semialdehyde + NADH + H+ (R05066, EC 1.1.1.31). Catalysed by 3-hydroxyisobutyrate dehydrogenase: ghr (GCM100_26480).
- L-Valine <=> 3-Methyl-2-oxobutanoic acid. L-Valine + 2-Oxoglutarate <=> 3-Methyl-2-oxobutanoic acid + L-Glutamate (R01214, EC 2.6.1.42). Catalysed by branched-chain amino acid aminotransferase: ilvE.
- L-Isoleucine <=> (S)-3-Methyl-2-oxopentanoic acid. L-Isoleucine + 2-Oxoglutarate <=> (S)-3-Methyl-2-oxopentanoic acid + L-Glutamate (R02199, EC 2.6.1.42). Catalysed by branched-chain amino acid aminotransferase: ilvE.
